# Benzoate degradation - Mycolicibacterium litorale
KEGG pathway mll00362
Organism: Mycolicibacterium litorale (Prokaryotes > Bacteria > Actinomycetota > Mycolicibacterium)
The steps and any description are KEGG's general ones. This genome's genes are matched to them by orthology.
Only part of this genome's gene assignments is listed here.
Class: Metabolism > Xenobiotics biodegradation and metabolism

[Reactions]
- 2-Hydroxycyclohexane-1-carbonyl-CoA => 2-Oxocyclohexane-1-carbonyl-CoA. 2-Hydroxycyclohexane-1-carbonyl-CoA + NAD+ <=> 2-Oxocyclohexane-1-carbonyl-CoA + NADH + H+ (R05582, EC 1.1.1.-). Catalysed by 2-hydroxycyclohexanecarboxyl-CoA dehydrogenase: B1R94_28025.
- Cyclohexane-1-carboxylate => trans-4-Hydroxycyclohexanecarboxylate. Cyclohexane-1-carboxylate + 2 Reduced ferredoxin + Oxygen + 2 H+ <=> trans-4-Hydroxycyclohexanecarboxylate + 2 Oxidized ferredoxin + H2O (R13327, EC 1.14.15.40). Catalysed by 3-phenylpropionate/trans-cinnamate dioxygenase ferredoxin reductase component: B1R94_05455.
- 2-Hydroxy-2,4-pentadienoate => 4-Hydroxy-2-oxopentanoate. 2-Hydroxy-2,4-pentadienoate + H2O <=> 4-Hydroxy-2-oxopentanoate (R02601, EC 4.2.1.80). Catalysed by 2-keto-4-pentenoate hydratase: B1R94_24990.
- Acetaldehyde <=> Acetyl-CoA. Acetaldehyde + CoA + NAD+ <=> Acetyl-CoA + NADH + H+ (R00228, EC 1.2.1.10). Catalysed by acetaldehyde dehydrogenase: B1R94_14310, B1R94_19670, B1R94_24985.
- 2-Hydroxymuconate <=> gamma-Oxalocrotonate (R03966, EC 5.3.2.6). Catalysed by 4-oxalocrotonate tautomerase: B1R94_25045.
- gamma-Oxalocrotonate => 2-Hydroxy-2,4-pentadienoate. gamma-Oxalocrotonate <=> 2-Hydroxy-2,4-pentadienoate + CO2 (R02602, EC 4.1.1.77). Catalysed by 2-oxo-3-hexenedioate decarboxylase: B1R94_25050.
- 3-Oxoadipyl-CoA => Succinyl-CoA + Acetyl-CoA. Succinyl-CoA + Acetyl-CoA <=> CoA + 3-Oxoadipyl-CoA (R00829, EC 2.3.1.16). Catalysed by acetyl-CoA acyltransferase: B1R94_03210, B1R94_06040, B1R94_06550, B1R94_08275, B1R94_16495.
- 3,4-Dihydroxybenzoate => 3-Carboxy-cis,cis-muconate. 3,4-Dihydroxybenzoate + Oxygen <=> 3-Carboxy-cis,cis-muconate (R01631, EC 1.13.11.3). Catalysed by protocatechuate 3,4-dioxygenase, beta subunit: B1R94_20830.
- 2-Carboxy-2,5-dihydro-5-oxofuran-2-acetate <=> 2-Oxo-2,3-dihydrofuran-5-acetate. 2-Carboxy-2,5-dihydro-5-oxofuran-2-acetate <=> 2-Oxo-2,3-dihydrofuran-5-acetate + CO2 (R03470, EC 4.1.1.44). Catalysed by 4-carboxymuconolactone decarboxylase: B1R94_09470, B1R94_24565.
- 3-Hydroxypimeloyl-CoA => 3-Oxopimeloyl-CoA. 3-Hydroxypimeloyl-CoA + NAD+ <=> 3-Oxopimeloyl-CoA + NADH + H+ (R05305, EC 1.1.1.35). Catalysed by 3-hydroxyacyl-CoA dehydrogenase / enoyl-CoA hydratase / 3-hydroxybutyryl-CoA epimerase: B1R94_24065.
- 3-Oxopimeloyl-CoA => Glutaryl-CoA. 3-Oxopimeloyl-CoA + CoA <=> Glutaryl-CoA + Acetyl-CoA (R05586, EC 2.3.1.16). Catalysed by acetyl-CoA acyltransferase: B1R94_03210, B1R94_06040, B1R94_06550, B1R94_08275, B1R94_16495.
- Glutaryl-CoA => Crotonoyl-CoA. Glutaryl-CoA + Electron-transferring flavoprotein <=> Crotonoyl-CoA + Reduced electron-transferring flavoprotein + CO2 (R02488, EC 1.3.8.6). Catalysed by glutaryl-CoA dehydrogenase: B1R94_01935.
- Crotonoyl-CoA => (S)-3-Hydroxybutanoyl-CoA. (S)-3-Hydroxybutanoyl-CoA <=> Crotonoyl-CoA + H2O (R03026, EC 4.2.1.17). Catalysed by enoyl-CoA hydratase: B1R94_06190, B1R94_08755, B1R94_15790, B1R94_19115; 3-hydroxyacyl-CoA dehydrogenase / enoyl-CoA hydratase / 3-hydroxybutyryl-CoA epimerase: B1R94_24065.
- (S)-3-Hydroxybutanoyl-CoA => Acetoacetyl-CoA. (S)-3-Hydroxybutanoyl-CoA + NADP+ <=> Acetoacetyl-CoA + NADPH + H+ (R01976, EC 1.1.1.157). Catalysed by 3-hydroxybutyryl-CoA dehydrogenase: B1R94_03800, B1R94_28285.
- Acetoacetyl-CoA => Acetyl-CoA. 2 Acetyl-CoA <=> CoA + Acetoacetyl-CoA (R00238, EC 2.3.1.16, 2.3.1.9). Catalysed by acetyl-CoA C-acetyltransferase: B1R94_06210, B1R94_08065, B1R94_23210, B1R94_23605, B1R94_24070, B1R94_24175, B1R94_24830, B1R94_25190, B1R94_25325; acetyl-CoA acyltransferase: B1R94_03210, B1R94_06040, B1R94_06550, B1R94_08275, B1R94_16495.
